Organism: Steroidobacter denitrificans. Proteins placed by automatic annotation (unreviewed entries).

Sub-pathway: dUMP from dCTP (dUTP route)
Step 1 of 2: dCTP deaminase (EC 3.5.4.13). Genes: dcd (ACG33_04120, A0A127F9M7)
  dCTP + H2O + H(+) = dUTP + NH4(+) [RHEA:22680]
Step 2 of 2: dUTP diphosphatase (EC 3.6.1.23). Genes: dut (ACG33_13850, A0A127FE98)
  dUTP + H2O = dUMP + diphosphate + H(+) [RHEA:10248]

Pathway: dUMP biosynthesis (pyrimidine metabolism) in Steroidobacter denitrificans.
